# Staphylococcus equorum Mo2-5

Carbohydrate-active enzymes of this genome, by CAZy family (locus or protein name [GenBank protein]).
Taxonomy ID: 246432
Lineage: cellular organisms; Bacteria; Bacillati; Bacillota; Bacilli; Caryophanales; Staphylococcaceae; Staphylococcus
Glycoside Hydrolases (GH) in 19 proteins; GlycosylTransferases (GT) in 29 proteins; Carbohydrate Esterases (CE) in 2 proteins; Carbohydrate-Binding Modules (CBM) in 5 proteins

GH1 (1): ABLV91_00340 [XVL24441.1]
GH2 (2): ABLV91_10405 (UidA) [XVL23887.1]; ABLV91_12320 [XVL24245.1]
GH3 (2): ABLV91_10400 [XVL23886.1]; ABLV91_04980 [XVL25263.1]
GH4 (1): ABLV91_00250 [XVL24424.1]
GH13 (2): ABLV91_06010 [XVL25455.1]; ABLV91_00705 (TreC) [XVL24508.1]
GH25 (1): ABLV91_00290 [XVL24432.1]
GH32 (1): ABLV91_08225 [XVL23489.1]
GH73 (3): ABLV91_03790 [XVL25044.1]; ABLV91_09495 [XVL23714.1]; ABLV91_07300 [XVL23349.1]
GH170 (1): ABLV91_09535 [XVL23722.1]
GHnc (5): ABLV91_08485 [XVL23530.1]; ABLV91_10930 [XVL23984.1]; ABLV91_11985 [XVL24185.1]; ABLV91_11975 [XVL24184.1]; ABLV91_10115 [XVL23835.1]
GT1 (1): ABLV91_12675 [XVL24309.1]
GT2 (12): ABLV91_01625 [XVL24649.1]; ABLV91_12130 [XVL24212.1]; ABLV91_07395 [XVL23368.1]; ABLV91_04285 [XVL25135.1]; ABLV91_02450 [XVL24800.1]; ABLV91_11410 [XVL24075.1]; ABLV91_12475 [XVL24276.1]; ABLV91_02870 [XVL24878.1]; ABLV91_12265 [XVL24235.1]; ABLV91_10605 [XVL23925.1]; ABLV91_02130 [XVL24740.1]; ABLV91_01210 [XVL24578.1]
GT4 (5): ABLV91_01260 (fragment) [XVL25560.1]; ABLV91_05810 (BshA) [XVL25421.1]; ABLV91_12365 (GtfA) [XVL24254.1]; ABLV91_09805 [XVL23773.1]; ABLV91_01255 [XVL24587.1]
GT8 (1): ABLV91_12360 (GtfB) [XVL24253.1]
GT26 (1): ABLV91_02110 (TarA) [XVL24737.1]
GT28 (2): ABLV91_05635 [XVL25387.1]; ABLV91_03640 [XVL25018.1]
GT51 (3): ABLV91_07845 (SgtB) [XVL23415.1]; ABLV91_07100 [XVL23313.1]; ABLV91_05770 [XVL25413.1]
GT119 (3): ABLV91_04095 [XVL25101.1]; ABLV91_08430 (RodA) [XVL23523.1]; ABLV91_00065 [XVL24388.1]
GTnc (1): ABLV91_12815 [XVL24333.1]
CE9 (1): ABLV91_02435 (NagA) [XVL24797.1]
CEnc (1): ABLV91_01315 [XVL24596.1]
CBM50 (1): ABLV91_05910 (EbpS) [XVL25596.1]
CBM50+CBM50 (2): ABLV91_02235 [XVL24760.1]; ABLV91_02705 [XVL24847.1]
CBM50+CBM50+CBM50 (2): ABLV91_00650 [XVL24498.1]; ABLV91_00315 [XVL24437.1]